A KEGG organism pathway
Organism: Taylorella asinigenitalis MCE3 (Prokaryotes > Bacteria > Betaproteobacteria > Taylorella)
Projected from a reference pathway through KEGG orthologs, so not all of it need apply to this organism.

## Reaction sequence 1
1) Pantothenate => D-4'-Phosphopantothenate. ATP + Pantothenate <=> ADP + D-4'-Phosphopantothenate (R03018, EC 2.7.1.33). Catalysed by type III pantothenate kinase: TASI_0054.
2) D-4'-Phosphopantothenate => (R)-4'-Phosphopantothenoyl-L-cysteine. CTP + D-4'-Phosphopantothenate + L-Cysteine <=> CMP + Diphosphate + (R)-4'-Phosphopantothenoyl-L-cysteine (R04231, EC 6.3.2.5). Catalysed by phosphopantothenoylcysteine decarboxylase / phosphopantothenate---cysteine ligase: TASI_1093.
3) (R)-4'-Phosphopantothenoyl-L-cysteine => Pantetheine 4'-phosphate. (R)-4'-Phosphopantothenoyl-L-cysteine <=> Pantetheine 4'-phosphate + CO2 (R03269, EC 4.1.1.36). Catalysed by phosphopantothenoylcysteine decarboxylase / phosphopantothenate---cysteine ligase: TASI_1093.
4) Pantetheine 4'-phosphate <=> Dephospho-CoA. ATP + Pantetheine 4'-phosphate <=> Diphosphate + Dephospho-CoA (R03035, EC 2.7.7.3). Catalysed by pantetheine-phosphate adenylyltransferase: TASI_0343.
5) Dephospho-CoA => CoA. ATP + Dephospho-CoA <=> ADP + CoA (R00130, EC 2.7.1.24). Catalysed by dephospho-CoA kinase: TASI_0194.

## Further reactions
(R)-Pantoate + beta-Alanine => Pantothenate. ATP + (R)-Pantoate + beta-Alanine <=> AMP + Diphosphate + Pantothenate (R02473, EC 6.3.2.1). Catalysed by pantoate--beta-alanine ligase: TASI_0189.
CoA + Apo-[acyl-carrier protein] => Acyl-carrier protein + Adenosine 3',5'-bisphosphate. CoA + Apo-[acyl-carrier protein] <=> Adenosine 3',5'-bisphosphate + Acyl-carrier protein (R01625, EC 2.7.8.7). Catalysed by holo-[acyl-carrier protein] synthase: TASI_0791.
Pyruvate => (S)-2-Acetolactate. (S)-2-Acetolactate + CO2 <=> 2 Pyruvate (R00226, EC 2.2.1.6). Catalysed by acetolactate synthase I/II/III large subunit: TASI_1172; acetolactate synthase I/III small subunit: TASI_1171.
(S)-2-Acetolactate => (R)-2,3-Dihydroxy-3-methylbutanoate. (R)-2,3-Dihydroxy-3-methylbutanoate + NADP+ <=> (S)-2-Acetolactate + NADPH + H+ (R04439, EC 1.1.1.86). Catalysed by ketol-acid reductoisomerase: TASI_1170.
(R)-2,3-Dihydroxy-3-methylbutanoate => 3-Methyl-2-oxobutanoic acid. (R)-2,3-Dihydroxy-3-methylbutanoate <=> 3-Methyl-2-oxobutanoic acid + H2O (R04441, EC 4.2.1.9). Catalysed by dihydroxy-acid dehydratase: TASI_0200.
Pantetheine => Pantetheine 4'-phosphate. ATP + Pantetheine <=> ADP + Pantetheine 4'-phosphate (R02971, EC 2.7.1.33). Catalysed by type III pantothenate kinase: TASI_0054.
N-((R)-Pantothenoyl)-L-cysteine => (R)-4'-Phosphopantothenoyl-L-cysteine. ATP + N-((R)-Pantothenoyl)-L-cysteine <=> ADP + (R)-4'-Phosphopantothenoyl-L-cysteine (R04391, EC 2.7.1.33). Catalysed by type III pantothenate kinase: TASI_0054.

Name of this pathway: Pantothenate and CoA biosynthesis - Taylorella asinigenitalis MCE3
KEGG pathway tas00770
Class: Metabolism > Metabolism of cofactors and vitamins

## Modules complete in this genome
Coenzyme A biosynthesis, pantothenate => CoA (M00120)
